O-Antigen nucleotide sugar biosynthesis - Linepithema humile (Argentine ant)
KEGG pathway lhu00541
Organism: Linepithema humile (Argentine ant) (Eukaryotes > Animals > Insects > Hymenoptera)
The steps and any description are KEGG's general ones. This genome's genes are matched to them by orthology.
Class: Metabolism > Glycan biosynthesis and metabolism

[GDP-L-Fuc biosynthesis, GDP-Man => GDP-L-Fuc (module M01016, complete in this genome)]
1. GDP-mannose => GDP-4-dehydro-6-deoxy-D-mannose. GDP-mannose <=> GDP-4-dehydro-6-deoxy-D-mannose + H2O (R00888, EC 4.2.1.47). Catalysed by GDPmannose 4,6-dehydratase: Gmd (105675621).
2. GDP-4-dehydro-6-deoxy-D-mannose => GDP-L-fucose. GDP-L-fucose + NADP+ <=> GDP-4-dehydro-6-deoxy-D-mannose + NADPH + H+ (R05692, EC 1.1.1.271). Catalysed by GDP-L-fucose synthase: Gmer (105668924).

[Further reactions]
  UDP-glucose => UDP-glucuronate. UDP-glucose + H2O + 2 NAD+ <=> UDP-glucuronate + 2 NADH + 2 H+ (R00286, EC 1.1.1.22). Catalysed by UDPglucose 6-dehydrogenase: sgl (105676061).
  N-Acetylneuraminate 9-phosphate => N-Acetylneuraminate. N-Acetylneuraminate 9-phosphate + H2O <=> N-Acetylneuraminate + Orthophosphate (R01805, EC 3.1.3.29). Catalysed by N-acylneuraminate-9-phosphatase: 105674238.
  D-Mannose 1-phosphate <=> GDP-mannose. GTP + D-Mannose 1-phosphate <=> Diphosphate + GDP-mannose (R00885, EC 2.7.7.13). Catalysed by mannose-1-phosphate guanylyltransferase: Gmppb (105675200), Gmppa (105675243).
  Ferricytochrome b5 => Ferrocytochrome b5. NADH + 2 Ferricytochrome b5 <=> NAD+ + 2 Ferrocytochrome b5 + H+ (R00100, EC 1.6.2.2). Catalysed by cytochrome-b5 reductase: 105668068, 105678425, 105679642.
  N-Acetylneuraminate => N-Acetyl-D-mannosamine. N-Acetylneuraminate <=> N-Acetyl-D-mannosamine + Pyruvate (R01811, EC 4.1.3.3). Catalysed by N-acetylneuraminate lyase: 105673882, 105673883.
  D-Glucose 1-phosphate <=> UDP-glucose. UTP + D-Glucose 1-phosphate <=> Diphosphate + UDP-glucose (R00289, EC 2.7.7.9). Catalysed by UTP--glucose-1-phosphate uridylyltransferase: UGP (105678441).
  N-Acetyl-alpha-D-glucosamine 1-phosphate => UDP-N-acetyl-alpha-D-glucosamine. UTP + N-Acetyl-alpha-D-glucosamine 1-phosphate <=> Diphosphate + UDP-N-acetyl-alpha-D-glucosamine (R00416, EC 2.7.7.23). Catalysed by UDP-N-acetylglucosamine/UDP-N-acetylgalactosamine diphosphorylase: mmy (105675145).

[Modules complete in this genome]
  GDP-L-Fuc biosynthesis, GDP-Man => GDP-L-Fuc (M01016)
